Pathway: Toluene degradation - Planctomyces sp. SH-PL62
KEGG pathway plh00623
Organism: Planctomyces sp. SH-PL62 (Prokaryotes > Bacteria > Planctomycetota > Planctomyces)
Derived from the reference map by orthology, which does not show that the pathway is active here.
Class: Metabolism > Xenobiotics biodegradation and metabolism

## Reactions
- 3-Chloro-2-methyldienelactone => 3-Chloro-2-methylmaleylacetate. 3-Chloro-2-methyldienelactone + H2O <=> 3-Chloro-2-methylmaleylacetate (R09220, EC 3.1.1.45). Catalysed by carboxymethylenebutenolidase: clcD_1 (VT85_01555).
- 2-Chloro-5-methyl-cis-dienelactone => 2-Chloro-5-methylmaleylacetate. 2-Chloro-5-methyl-cis-dienelactone + H2O <=> 2-Chloro-5-methylmaleylacetate (R09222, EC 3.1.1.45). Catalysed by carboxymethylenebutenolidase: clcD_1.
